Peptidoglycan degradation in Serratia odorifera DSM 4582

Class: Cell wall degradation. Proteins placed by automatic annotation (unreviewed entries).

Member. Genes: mpaA (HMPREF0758_3614, D4E614)
  L-alanyl-gamma-D-glutamyl-meso-2,6-diaminopimelate + H2O = L-alanyl-D-glutamate + meso-2,6-diaminopimelate [RHEA:28398]
